EMBL GEMs Pannonibacter phragmitetus 31801: Arginine and proline metabolism
Organism: Pannonibacter phragmitetus 31801
41 reactions and 35 genes.
The model file names no subsystems; reactions are grouped by the subsystem or pathway that their identifiers have in BiGG, VMH, KEGG or MetaCyc, so a group may be only a fragment of its pathway.

reaction | equation | compartment | EC | gene rule | PMID
ACODA: Acetylornithine deacetylase | N2-Acetyl-L-ornithine + H2O → Acetate + Ornithine | cytosol | 3.5.1.16 | WP_058899106.1 or WP_058899827.1 | -
OCBT: Ornithine carbamoyltransferase | Carbamoyl phosphate + Ornithine ⇌ L-Citrulline + H+ + Phosphate | cytosol | 2.1.3.3 | WP_058897748.1 | -
ARGSS: Argininosuccinate synthase | L-Aspartate + ATP + L-Citrulline → AMP + N(omega)-(L-Arginino)succinate + H+ + Diphosphate | cytosol | 6.3.4.5 | WP_050473942.1 | -
ARGSL: Argininosuccinate lyase | N(omega)-(L-Arginino)succinate ⇌ L-Arginine + Fumarate | cytosol | 4.3.2.1 | WP_019964357.1 | -
ARGDC: Arginine decarboxylase | L-Arginine + H+ → Agmatine + CO2 | cytosol | 4.1.1.19 | - | -
AGMT: Agmatinase | Agmatine + H2O → Putrescine + Urea | cytosol | 3.5.3.11 | WP_058899555.1 | -
PTRCTA: Putrescine Transaminase | 2-Oxoglutarate + Putrescine → 4-Aminobutanal + L-Glutamate | cytosol | 2.6.1.82 | - | -
ABUTD: Aminobutyraldehyde dehydrogenase | 4-Aminobutanal + H2O + NAD+ → 4-Aminobutanoate + 2 H+ + NADH | cytosol | 1.2.1.3 | WP_058897928.1 | -
ABTA: 4-aminobutyrate transaminase | 4-Aminobutanoate + 2-Oxoglutarate → L-Glutamate + Succinic semialdehyde | cytosol | 2.6.1.19 | WP_050470875.1 or WP_058900522.1 | -
ACGS: N-acetylglutamate synthase | Acetyl-CoA + L-Glutamate → N-Acetyl-L-glutamate + CoA + H+ | cytosol | 2.3.1.1 | WP_050475136.1 | -
ACGK: Acetylglutamate kinase | N-Acetyl-L-glutamate + ATP → N-Acetyl-L-glutamyl 5-phosphate + ADP | cytosol | 2.7.2.8 | WP_058900531.1 | -
AGPR: N-acetyl-g-glutamyl-phosphate reductase | N-Acetyl-L-glutamate 5-semialdehyde + NADP+ + Phosphate ⇌ N-Acetyl-L-glutamyl 5-phosphate + H+ + NADPH | cytosol | 1.2.1.38 | WP_058898476.1 | -
ACOTA: Acetylornithine transaminase | N2-Acetyl-L-ornithine + 2-Oxoglutarate ⇌ N-Acetyl-L-glutamate 5-semialdehyde + L-Glutamate | cytosol | 2.6.1.11 | WP_050470875.1 | -
NACODA: N-acetylornithine deacetylase | N-Acetyl-L-glutamate 5-semialdehyde + H2O → Acetate + L-Glutamate 5-semialdehyde | cytosol | - | WP_058899106.1 or WP_058899827.1 | -
G5SADs: L-glutamate 5-semialdehyde dehydratase (spontaneous) | L-Glutamate 5-semialdehyde → 1-Pyrroline-5-carboxylate + H+ + H2O | cytosol | - | none (spontaneous) | -
P5CR: Pyrroline-5-carboxylate reductase | 1-Pyrroline-5-carboxylate + 2 H+ + NADPH → NADP+ + L-Proline | cytosol | 1.5.1.2 | WP_058899231.1 | -
GLU5K: Glutamate 5-kinase | ATP + L-Glutamate → ADP + L-Glutamate 5-phosphate | cytosol | 2.7.2.11 | WP_058898335.1 | -
G5SD: Glutamate-5-semialdehyde dehydrogenase | L-Glutamate 5-phosphate + H+ + NADPH → L-Glutamate 5-semialdehyde + NADP+ + Phosphate | cytosol | 1.2.1.41 | WP_082675886.1 | -
UNK3: 2-keto-4-methylthiobutyrate transamination | L-Glutamate + 2-keto-4-methylthiobutyrate → 2-Oxoglutarate + L-Methionine | cytosol | 2.6.1.5, 2.6.1.57 | WP_058900046.1 | -
ORNTA: Ornithine transaminase | 2-Oxoglutarate + Ornithine → L-Glutamate + L-Glutamate 5-semialdehyde | cytosol | 2.6.1.13 | WP_050470875.1 | -
SOTA: Succinylornithine transaminase | 2-Oxoglutarate + N2-Succinyl-L-ornithine → L-Glutamate + N2-Succinyl-L-glutamate 5-semialdehyde | cytosol | 2.6.1.81 | WP_050470875.1 | -
SGSAD: Succinylglutamic semialdehyde dehydrogenase | H2O + NAD+ + N2-Succinyl-L-glutamate 5-semialdehyde → 2 H+ + NADH + N2-Succinyl-L-glutamate | cytosol | 1.2.1.71 | WP_058899112.1 | -
SGDS: Succinylglutamate desuccinylase | H2O + N2-Succinyl-L-glutamate → L-Glutamate + Succinate | cytosol | 3.5.1.96 | - | -
SSALx: Succinate-semialdehyde dehydrogenase (NAD) | H2O + NAD+ + Succinic semialdehyde → 2 H+ + NADH + Succinate | cytosol | 1.2.1.24 | WP_058897978.1 or WP_058898233.1 or WP_058900519.1 | -
SSALy: Succinate-semialdehyde dehydrogenase (NADP) | H2O + NADP+ + Succinic semialdehyde → 2 H+ + NADPH + Succinate | cytosol | 1.2.1.79 | WP_058897978.1 or WP_058898233.1 or WP_058900242.1 or WP_058900408.1 or WP_058900519.1 | -
SPMS: Spermidine synthase | S-Adenosylmethioninamine + Putrescine → 5-Methylthioadenosine + H+ + Spermidine | cytosol | 2.5.1.16 | - | -
MTAP: 5  methylthioadenosine phosphorylase | 5-Methylthioadenosine + Phosphate → Adenine + 5-Methylthio-5-deoxy-D-ribose 1-phosphate | cytosol | 2.4.2.28 | WP_058899219.1 | -
MTRI: 5-methylthioribose-1-phosphate isomerase | 5-Methylthio-5-deoxy-D-ribose 1-phosphate ⇌ 5-Methylthio-5-deoxy-D-ribulose 1-phosphate | cytosol | 5.3.1.23 | WP_058899205.1 | -
MDRPD: 5-Methylthio-5-deoxy-D-ribulose 1-phosphate dehydratase | 5-Methylthio-5-deoxy-D-ribulose 1-phosphate → H2O + 2,3-diketo-5-methylthio-1-phosphopentane | cytosol | 4.2.1.109 | - | -
DKMPPD3: 2,3-diketo-5-methylthio-1-phosphopentane degradation reaction | 3 H2O + 2 NAD+ + 2,3-diketo-5-methylthio-1-phosphopentane → Formate + 4 H+ + 2 NADH + Phosphate + 2-keto-4-methylthiobutyrate | cytosol | - | - | -
ARUH: L Arginine pyruvate transaminase | L-Arginine + Pyruvate ⇌ L-Alanine + 2-Oxoarginine | cytosol | 2.6.1.84 | WP_058897715.1 | -
OARGDC: Oxoarginine decarboxylase | H+ + 2-Oxoarginine → CO2 + 4-Guanidinobutanal | cytosol | 4.1.1.75 | - | -
GDBTALDH: 4 Guanidinobutanoate | H2O + NAD+ + 4-Guanidinobutanal → 2 H+ + NADH + 4 Guanidinobutanoate | cytosol | 1.2.1.54 | - | -
GUDBUTNAH: 4-Guanidinobutanoate amidinohydrolase | H2O + 4 Guanidinobutanoate → 4-Aminobutanoate + Urea | cytosol | 3.5.3.7 | WP_082676003.1 | -
AST: Arginine succinyltransferase | L-Arginine + Succinyl-CoA → CoA + H+ + N2-Succinyl-L-arginine | cytosol | 2.3.1.109 | - | -
SADH: Succinylarginine dihydrolase | 2 H+ + 2 H2O + N2-Succinyl-L-arginine → CO2 + 2 Ammonium + N2-Succinyl-L-ornithine | cytosol | 3.5.3.23 | WP_050470875.1 | -
ORNCD: Ornithine cyclodeaminase | Ornithine → Ammonium + L-Proline | cytosol | 4.3.1.12 | WP_058899031.1 or WP_058900254.1 or WP_058900410.1 | -
ORNDC: Ornithine Decarboxylase | H+ + Ornithine → CO2 + Putrescine | cytosol | 4.1.1.17 | WP_058900455.1 | -
ADMDC: Adenosylmethionine decarboxylase | S-Adenosyl-L-methionine + H+ → S-Adenosylmethioninamine + CO2 | cytosol | 4.1.1.50 | - | -
AMPTASEPG: Aminopeptidase (pro-gly) | H2O + L-Prolinylglycine → Glycine + L-Proline | cytosol | - | WP_058899845.1 or WP_058900338.1 or WP_058900534.1 | -
CBPS: Carbamoyl-phosphate synthase (glutamine-hydrolysing) | 2 ATP + L-Glutamine + H2O + Bicarbonate → 2 ADP + Carbamoyl phosphate + L-Glutamate + 2 H+ + Phosphate | cytosol | 6.3.5.5 | WP_058899277.1 or WP_058899278.1 or (WP_058899277.1 and WP_058899278.1) | -